# Redox homeostasis > thiol-based redox regulation > thioredoxin reductase activities > ferredoxin-dependent thioredoxin reductase (FTR) complex > subunit alpha

Organism: Capsicum annuum
Source: MapMan bin assignment (PLAZA 5.0)

Genes assigned to this bin (1):
- CAN.G219.47

Identifier: 10.4.1.2.1
Parent bin: Redox homeostasis > thiol-based redox regulation > thioredoxin reductase activities > ferredoxin-dependent thioredoxin reductase (FTR) complex
